PpGpp biosynthesis in Sporomusa malonica

Class: Purine metabolism. Proteins placed by automatic annotation (unreviewed entries).

Sub-pathway: ppGpp from GTP
Step 1 of 2: GTP diphosphokinase (EC 2.7.6.5). Genes: SAMN04488500_105273 (A0A1W2AGF7)
  GTP + ATP = guanosine 3'-diphosphate 5'-triphosphate + AMP [RHEA:22088]
